A KEGG organism pathway
Organism: Devosia oryziradicis (Prokaryotes > Bacteria > Alphaproteobacteria > Devosia)
The steps and any description are KEGG's general ones. This genome's genes are matched to them by orthology.

## Reactions
- Riboflavin => FMN. ATP + Riboflavin <=> ADP + FMN (R00549, EC 2.7.1.26). Catalysed by riboflavin kinase / FMN adenylyltransferase: JI749_16330.
- FMN => FAD. ATP + FMN <=> Diphosphate + FAD (R00161, EC 2.7.7.2). Catalysed by riboflavin kinase / FMN adenylyltransferase: JI749_16330.
- FMN => Reduced FMN. Reduced FMN + NADP+ <=> FMN + NADPH + H+ (R05706, EC 1.5.1.38). Catalysed by FMN reductase: msuE (JI749_11120).

Name of this pathway: Riboflavin metabolism - Devosia oryziradicis
KEGG pathway doy00740
Class: Metabolism > Metabolism of cofactors and vitamins
